Pathway: Pentose phosphate pathway - Blautia pseudococcoides
KEGG pathway byl00030
Organism: Blautia pseudococcoides (Prokaryotes > Bacteria > Clostridia > Blautia)
Derived from the reference map by orthology, which does not show that the pathway is active here.
Class: Metabolism > Carbohydrate metabolism

The pentose phosphate pathway is a process of glucose turnover that produces NADPH as reducing equivalents and pentoses as essential parts of nucleotides. There are two different phases in the pathway. One is irreversible oxidative phase in which glucose-6P is converted to ribulose-5P by oxidative decarboxylation, and NADPH is generated. The other is reversible non-oxidative phase in which phosphorylated sugars are interconverted to generate xylulose-5P, ribulose-5P, and ribose-5P. Phosphoribosyl pyrophosphate (PRPP) formed from ribose-5P is an activated compound used in the biosynthesis of histidine and purine/pyrimidine nucleotides. This pathway map also shows the Entner-Doudoroff pathway where 6-P-gluconate is dehydrated and then cleaved into pyruvate and glyceraldehyde-3P.

## Pentose phosphate pathway (Pentose phosphate cycle) (module M00004, complete in this genome)
1. beta-D-Glucose 6-phosphate => D-Glucono-1,5-lactone 6-phosphate. beta-D-Glucose 6-phosphate + NADP+ <=> D-Glucono-1,5-lactone 6-phosphate + NADPH + H+ (R02736, EC 1.1.1.363, 1.1.1.49). Catalysed by glucose-6-phosphate 1-dehydrogenase: A4V09_00140. Alternatively: beta-D-Glucose 6-phosphate + NAD+ <=> D-Glucono-1,5-lactone 6-phosphate + NADH + H+ (R10907, EC 1.1.1.363). Catalysed by glucose-6-phosphate 1-dehydrogenase: A4V09_00140.
2. D-Glucono-1,5-lactone 6-phosphate => 6-Phospho-D-gluconate. D-Glucono-1,5-lactone 6-phosphate + H2O <=> 6-Phospho-D-gluconate (R02035, EC 3.1.1.31). Catalysed by 6-phosphogluconolactonase: A4V09_00130, A4V09_12340, A4V09_22000.
3. 6-Phospho-D-gluconate => D-Ribulose 5-phosphate. 6-Phospho-D-gluconate + NADP+ <=> D-Ribulose 5-phosphate + CO2 + NADPH + H+ (R01528, EC 1.1.1.44). Catalysed by 6-phosphogluconate dehydrogenase: A4V09_00135. Alternatively: 6-Phospho-D-gluconate + NAD+ <=> D-Ribulose 5-phosphate + CO2 + NADH + H+ (R10221, EC 1.1.1.343). Catalysed by 6-phosphogluconate dehydrogenase: A4V09_00135.
4. D-Ribulose 5-phosphate <=> D-Xylulose 5-phosphate (R01529, EC 5.1.3.1). Catalysed by ribulose-phosphate 3-epimerase: A4V09_02630, A4V09_20585.
5. From the product of step 3: D-Ribulose 5-phosphate <=> D-Ribose 5-phosphate. D-Ribose 5-phosphate <=> D-Ribulose 5-phosphate (R01056, EC 5.3.1.6). Catalysed by ribose 5-phosphate isomerase A: A4V09_00125; ribose 5-phosphate isomerase B: A4V09_13375.
6. D-Ribose 5-phosphate + D-Xylulose 5-phosphate <=> Sedoheptulose 7-phosphate + D-Glyceraldehyde 3-phosphate. Sedoheptulose 7-phosphate + D-Glyceraldehyde 3-phosphate <=> D-Ribose 5-phosphate + D-Xylulose 5-phosphate (R01641, EC 2.2.1.1). Catalysed by transketolase: A4V09_01620, A4V09_01625, A4V09_12485, A4V09_12490, A4V09_16560, A4V09_16565, A4V09_16850, A4V09_16855, A4V09_17565, A4V09_17570, A4V09_20570, A4V09_20575.
7. Sedoheptulose 7-phosphate + D-Glyceraldehyde 3-phosphate <=> D-Erythrose 4-phosphate + D-Fructose 6-phosphate (R08575, EC 2.2.1.2). Catalysed by transaldolase: A4V09_16860.
8. D-Erythrose 4-phosphate + D-Xylulose 5-phosphate <=> D-Fructose 6-phosphate + D-Glyceraldehyde 3-phosphate. D-Fructose 6-phosphate + D-Glyceraldehyde 3-phosphate <=> D-Erythrose 4-phosphate + D-Xylulose 5-phosphate (R01067, EC 2.2.1.1). Catalysed by transketolase: A4V09_01620, A4V09_01625, A4V09_12485, A4V09_12490, A4V09_16560, A4V09_16565, A4V09_16850, A4V09_16855, A4V09_17565, A4V09_17570, A4V09_20570, A4V09_20575.
9. D-Fructose 6-phosphate <=> alpha-D-Glucose 6-phosphate. alpha-D-Glucose 6-phosphate <=> D-Fructose 6-phosphate (R13199, EC 5.3.1.9). Catalysed by glucose-6-phosphate isomerase: A4V09_21870.
10. alpha-D-Glucose 6-phosphate <=> beta-D-Glucose 6-phosphate (R02739, EC 5.3.1.9). Catalysed by glucose-6-phosphate isomerase: A4V09_21870.

## Formaldehyde assimilation, ribulose monophosphate pathway (module M00345, partly present)
1. D-Ribulose 5-phosphate + Formaldehyde <=> D-arabino-Hex-3-ulose 6-phosphate. Reaction R05338. No gene is listed for this step.
2. D-arabino-Hex-3-ulose 6-phosphate <=> D-Fructose 6-phosphate. Reaction R05339. No gene is listed for this step.
3. D-Fructose 6-phosphate => D-Fructose 1,6-bisphosphate. ATP + D-Fructose 6-phosphate <=> ADP + D-Fructose 1,6-bisphosphate (R00756, EC 2.7.1.11). Catalysed by 6-phosphofructokinase 1: A4V09_19120; ATP-dependent phosphofructokinase / diphosphate-dependent phosphofructokinase: A4V09_03215, A4V09_10130, A4V09_16885.
4. D-Fructose 1,6-bisphosphate <=> D-Glyceraldehyde 3-phosphate. D-Fructose 1,6-bisphosphate <=> Glycerone phosphate + D-Glyceraldehyde 3-phosphate (R01068, EC 4.1.2.13). Catalysed by fructose-bisphosphate aldolase, class I: A4V09_09260; fructose-bisphosphate aldolase, class II: A4V09_10125, A4V09_14610, A4V09_23415.

## Further reactions
2-Dehydro-3-deoxy-6-phospho-D-gluconate <=> D-Glyceraldehyde 3-phosphate + Pyruvate (R05605, EC 4.1.2.14). Catalysed by 2-dehydro-3-deoxyphosphogluconate aldolase / (4S)-4-hydroxy-2-oxoglutarate aldolase: A4V09_02750.
D-Ribose 5-phosphate <=> 5-Phospho-alpha-D-ribose 1-diphosphate. ATP + D-Ribose 5-phosphate <=> AMP + 5-Phospho-alpha-D-ribose 1-diphosphate (R01049, EC 2.7.6.1). Catalysed by ribose-phosphate pyrophosphokinase: A4V09_05375, A4V09_17000.
D-Glyceraldehyde => D-Glycerate. D-Glyceraldehyde + H2O + Oxidized ferredoxin <=> D-Glycerate + H+ + Reduced ferredoxin (R08571, EC 1.2.7.5). Catalysed by aldehyde:ferredoxin oxidoreductase: A4V09_11730.
2-Dehydro-3-deoxy-D-gluconate => 2-Dehydro-3-deoxy-6-phospho-D-gluconate. ATP + 2-Dehydro-3-deoxy-D-gluconate <=> ADP + 2-Dehydro-3-deoxy-6-phospho-D-gluconate (R01541, EC 2.7.1.45). Catalysed by 2-dehydro-3-deoxygluconokinase: A4V09_02755, A4V09_02760.
D-Fructose 6-phosphate <=> D-Fructose 1,6-bisphosphate. Diphosphate + D-Fructose 6-phosphate <=> Orthophosphate + D-Fructose 1,6-bisphosphate (R00764, EC 2.7.1.90). Catalysed by ATP-dependent phosphofructokinase / diphosphate-dependent phosphofructokinase: A4V09_03215, A4V09_10130, A4V09_16885.
D-Fructose 1,6-bisphosphate => D-Fructose 6-phosphate. D-Fructose 1,6-bisphosphate + H2O <=> D-Fructose 6-phosphate + Orthophosphate (R00762, EC 3.1.3.11). Catalysed by fructose-1,6-bisphosphatase III: A4V09_09705.
alpha-D-Glucose 6-phosphate <=> beta-D-Fructose 6-phosphate (R02740, EC 5.3.1.9). Catalysed by glucose-6-phosphate isomerase: A4V09_21870.
D-Ribose <=> D-Ribose 5-phosphate. ATP + D-Ribose <=> ADP + D-Ribose 5-phosphate (R01051, EC 2.7.1.15). Catalysed by ribokinase: A4V09_09755, A4V09_09790.
alpha-D-Ribose 1-phosphate <=> D-Ribose 5-phosphate (R01057, EC 5.4.2.2, 5.4.2.7). Catalysed by phosphoglucomutase: A4V09_07535, A4V09_13345; phosphopentomutase: A4V09_10075.
2-Deoxy-D-ribose 1-phosphate <=> 2-Deoxy-D-ribose 5-phosphate (R02749, EC 5.4.2.7). Catalysed by phosphopentomutase: A4V09_10075.
2-Deoxy-D-ribose 5-phosphate <=> D-Glyceraldehyde 3-phosphate. 2-Deoxy-D-ribose 5-phosphate <=> D-Glyceraldehyde 3-phosphate + Acetaldehyde (R01066, EC 4.1.2.4). Catalysed by deoxyribose-phosphate aldolase: A4V09_00415.
Deoxyribose <=> 2-Deoxy-D-ribose 5-phosphate. 2-Deoxy-D-ribose 5-phosphate + ADP <=> Deoxyribose + ATP (R02750, EC 2.7.1.15). Catalysed by ribokinase: A4V09_09755, A4V09_09790.

## Modules complete in this genome
Glucuronate degradation, glucuronate => pyruvate + glyceraldehyde-3P (M00061)
Pentose phosphate pathway (Pentose phosphate cycle) (M00004)
PRPP biosynthesis, ribose-5P => PRPP (M00005)
Pentose phosphate pathway, oxidative phase, glucose-6P => ribulose-5P (M00006)
Pentose phosphate pathway, non-oxidative phase, fructose-6P => ribose-5P (M00007)
Galacturonate degradation, bacteria, galacturonate => pyruvate + glyceraldehyde-3P (M00631)
